# Amino sugar and nucleotide sugar metabolism - Mycetohabitans rhizoxinica
KEGG pathway brh00520
Organism: Mycetohabitans rhizoxinica (Prokaryotes > Bacteria > Betaproteobacteria > Mycetohabitans)
Projected from a reference pathway through KEGG orthologs, so not all of it need apply to this organism.
Class: Metabolism > Glycan biosynthesis and metabolism

[UDP-MurNAc biosynthesis, Fru-6P => UDP-MurNAc (module M00995, complete in this genome)]
Step 1: D-Fructose 6-phosphate => D-Glucosamine 6-phosphate. L-Glutamine + D-Fructose 6-phosphate <=> L-Glutamate + D-Glucosamine 6-phosphate (R00768, EC 2.6.1.16). Catalysed by glutamine---fructose-6-phosphate transaminase (isomerizing): RBRH_01960.
Step 2: D-Glucosamine 6-phosphate <=> alpha-D-Glucosamine 1-phosphate. alpha-D-Glucosamine 1-phosphate <=> D-Glucosamine 6-phosphate (R02060, EC 5.4.2.10). Catalysed by phosphoglucosamine mutase: RBRH_01098.
Step 3: alpha-D-Glucosamine 1-phosphate => N-Acetyl-alpha-D-glucosamine 1-phosphate. Acetyl-CoA + alpha-D-Glucosamine 1-phosphate <=> CoA + N-Acetyl-alpha-D-glucosamine 1-phosphate (R05332, EC 2.3.1.157). Catalysed by bifunctional UDP-N-acetylglucosamine pyrophosphorylase / glucosamine-1-phosphate N-acetyltransferase: RBRH_01961.
Step 4: N-Acetyl-alpha-D-glucosamine 1-phosphate => UDP-N-acetyl-alpha-D-glucosamine. UTP + N-Acetyl-alpha-D-glucosamine 1-phosphate <=> Diphosphate + UDP-N-acetyl-alpha-D-glucosamine (R00416, EC 2.7.7.23). Catalysed by bifunctional UDP-N-acetylglucosamine pyrophosphorylase / glucosamine-1-phosphate N-acetyltransferase: RBRH_01961.
Step 5: UDP-N-acetyl-alpha-D-glucosamine => UDP-N-acetyl-3-(1-carboxyvinyl)-D-glucosamine. Phosphoenolpyruvate + UDP-N-acetyl-alpha-D-glucosamine <=> UDP-N-acetyl-3-(1-carboxyvinyl)-D-glucosamine + Orthophosphate (R00660, EC 2.5.1.7). Catalysed by UDP-N-acetylglucosamine 1-carboxyvinyltransferase: RBRH_02295.
Step 6: UDP-N-acetyl-3-(1-carboxyvinyl)-D-glucosamine => UDP-N-acetylmuramate. UDP-N-acetylmuramate + NAD+ <=> UDP-N-acetyl-3-(1-carboxyvinyl)-D-glucosamine + NADH + H+ (R03191, EC 1.3.1.98). Catalysed by UDP-N-acetylmuramate dehydrogenase: RBRH_03323. Alternatively: UDP-N-acetylmuramate + NADP+ <=> UDP-N-acetyl-3-(1-carboxyvinyl)-D-glucosamine + NADPH + H+ (R03192, EC 1.3.1.98). Catalysed by UDP-N-acetylmuramate dehydrogenase: RBRH_03323.

[UDP-Glc biosynthesis, Glc => UDP-Glc (module M00549, complete in this genome)]
Step 1: alpha-D-Glucose => alpha-D-Glucose 6-phosphate. ATP + alpha-D-Glucose <=> ADP + alpha-D-Glucose 6-phosphate (R01786, EC 2.7.1.2). Catalysed by glucokinase: RBRH_01407.
Step 2: alpha-D-Glucose 6-phosphate <=> D-Glucose 1-phosphate. D-Glucose 1-phosphate <=> alpha-D-Glucose 6-phosphate (R00959, EC 5.4.2.2). Catalysed by phosphomannomutase / phosphoglucomutase: manB (RBRH_01444).
Step 3: D-Glucose 1-phosphate <=> UDP-glucose. UTP + D-Glucose 1-phosphate <=> Diphosphate + UDP-glucose (R00289, EC 2.7.7.9). Catalysed by UTP--glucose-1-phosphate uridylyltransferase: RBRH_01060.

[GDP-Man biosynthesis, Fru-6P => GDP-Man (module M01000, complete in this genome)]
Step 1: D-Fructose 6-phosphate <=> D-Mannose 6-phosphate. D-Mannose 6-phosphate <=> D-Fructose 6-phosphate (R00772, EC 5.3.1.8). Catalysed by mannose-1-phosphate guanylyltransferase / mannose-6-phosphate isomerase: RBRH_03895.
Step 2: D-Mannose 6-phosphate <=> D-Mannose 1-phosphate (R01818, EC 5.4.2.8). Catalysed by phosphomannomutase / phosphoglucomutase: manB.
Step 3: D-Mannose 1-phosphate <=> GDP-mannose. GTP + D-Mannose 1-phosphate <=> Diphosphate + GDP-mannose (R00885, EC 2.7.7.13). Catalysed by mannose-1-phosphate guanylyltransferase / mannose-6-phosphate isomerase: RBRH_03895.

[UDP-Galf biosynthesis, UDP-Glc => UDP-Galf (module M01004, complete in this genome)]
Step 1: UDP-glucose <=> UDP-alpha-D-galactose (R00291, EC 5.1.3.2). Catalysed by UDP-glucose 4-epimerase: galE (RBRH_01447).
Step 2: UDP-alpha-D-galactose <=> UDP-alpha-D-galactofuranose (R00505, EC 5.4.99.9). Catalysed by UDP-galactopyranose mutase: glf (RBRH_01460).

[UDP-MurNAc biosynthesis, anhMurNAc => UDP-MurNAc (module M00996, partly present)]
Step 1: 1,6-Anhydro-N-acetyl-beta-muramate => N-Acetylmuramic acid 6-phosphate. ATP + 1,6-Anhydro-N-acetyl-beta-muramate + H2O <=> ADP + N-Acetylmuramic acid 6-phosphate (R12755, EC 2.7.1.170). Catalysed by anhydro-N-acetylmuramic acid kinase: RBRH_02067.
Step 2: N-Acetylmuramic acid 6-phosphate => N-Acetylmuramate. N-Acetylmuramic acid 6-phosphate + H2O <=> N-Acetylmuramate + Orthophosphate (R11785, EC 3.1.3.105). Catalysed by N-acetyl-D-muramate 6-phosphate phosphatase: RBRH_00057.
Step 3: N-Acetylmuramate => N-Acetylmuramic acid alpha-1-phosphate. N-Acetylmuramate + ATP <=> N-Acetylmuramic acid alpha-1-phosphate + ADP (R11024, EC 2.7.1.221). Catalysed by N-acetylmuramate 1-kinase: RBRH_02055.
Step 4: N-Acetylmuramic acid alpha-1-phosphate => UDP-N-acetylmuramate. Reaction R11025. No gene is listed for this step.

[UDP-Xyl/L-Ara biosynthesis, UDP-Glc => UDP-Xyl => UDP-L-Ala (module M00997, partly present)]
Step 1: UDP-glucose => UDP-glucuronate. UDP-glucose + H2O + 2 NAD+ <=> UDP-glucuronate + 2 NADH + 2 H+ (R00286, EC 1.1.1.22). Catalysed by UDPglucose 6-dehydrogenase: RBRH_01721.
Step 2: UDP-glucuronate => UDP-D-xylose. UDP-glucuronate <=> UDP-D-xylose + CO2 (R01384, EC 4.1.1.35). Catalysed by UDP-glucuronate decarboxylase: RBRH_01943.
Step 3: UDP-D-xylose <=> UDP-L-arabinose. Reaction R01473. No gene is listed for this step.

[Further reactions]
Chitin => N-Acetyl-D-glucosamine. Chitin + H2O <=> N-Acetyl-D-glucosamine + Chitin (R01206, EC 3.2.1.14). Catalysed by chitinase: RBRH_02666.
N-Acetyl-D-glucosamine 6-phosphate => D-Glucosamine 6-phosphate. N-Acetyl-D-glucosamine 6-phosphate + H2O <=> D-Glucosamine 6-phosphate + Acetate (R02059, EC 3.5.1.25). Catalysed by N-acetylglucosamine-6-phosphate deacetylase: RBRH_02174.
N-Acetyl-D-glucosamine => N-Acetyl-alpha-D-glucosamine 1-phosphate. N-Acetyl-D-glucosamine + ATP <=> N-Acetyl-alpha-D-glucosamine 1-phosphate + ADP (R08968, EC 2.7.1.162, 2.7.1.-). Catalysed by N-acetylmuramate 1-kinase: RBRH_02055.
Chitosan => D-Glucosaminide. Chitosan + H2O <=> D-Glucosaminide + Chitosan (R02833, EC 3.2.1.132). Catalysed by chitosanase: RBRH_02856.
Chitin => Chitobiose. Chitin + H2O <=> Chitobiose + Chitin (R02334, EC 3.2.1.14). Catalysed by chitinase: RBRH_02666.
Chitobiose => N-Acetyl-D-glucosamine. Chitobiose + H2O <=> 2 N-Acetyl-D-glucosamine (R00022, EC 3.2.1.52). Catalysed by beta-N-acetylhexosaminidase: RBRH_02441.
alpha-D-Glucose 6-phosphate <=> beta-D-Fructose 6-phosphate (R02740, EC 5.3.1.9). Catalysed by glucose-6-phosphate isomerase: RBRH_01609.
alpha-D-Glucose 6-phosphate <=> D-Fructose 6-phosphate (R13199, EC 5.3.1.9). Catalysed by glucose-6-phosphate isomerase: RBRH_01609.
D-Glucose 1-phosphate => dTDP-glucose. dTTP + D-Glucose 1-phosphate <=> Diphosphate + dTDP-glucose (R02328, EC 2.7.7.24). Catalysed by glucose-1-phosphate thymidylyltransferase: rmlA (RBRH_01471).
UDP-L-arabinose <=> UDP-L-arabinofuranose (R09009, EC 5.4.99.9). Catalysed by UDP-galactopyranose mutase: glf.
D-Mannose => D-Mannose 6-phosphate. Protein N(pi)-phospho-L-histidine + D-Mannose <=> Protein histidine + D-Mannose 6-phosphate (R02630, EC 2.7.1.191). Catalysed by mannose PTS system EIIA component: RBRH_02203.

[Compounds on the reference map, across all species]
UDP-glucose; D-Glucose; UDP-N-acetyl-alpha-D-glucosamine; UDP-alpha-D-galactose; D-Fructose 6-phosphate; D-Fructose; GDP-mannose; D-Glucose 1-phosphate; N-Acetyl-D-glucosamine; D-Mannose; UDP-glucuronate; D-Xylose; UDP-D-xylose; D-Glucuronate; UDP-N-acetyl-D-galactosamine; D-Arabinose; L-Arabinose; alpha-D-Glucose; D-Mannose 6-phosphate; GDP-L-fucose; D-Glucosamine; D-Galacturonate; D-Glucosamine 6-phosphate; N-Acetyl-D-glucosamine 6-phosphate; GDP-glucose; alpha-D-Galactose 1-phosphate; Chitin; ADP-glucose; CDP-glucose; UDP-D-galacturonate; D-Mannose 1-phosphate; N-Acetyl-D-mannosamine; alpha-D-Glucose 6-phosphate; Pectin; Chitosan; dTDP-glucose; UDP-L-arabinose; GDP-D-mannuronate; alpha-D-Galactose; L-Fucose; UDP-N-acetylmuramate; N-Acetyl-D-galactosamine; UDP-N-acetyl-D-mannosamine; UDP-apiose; Chitobiose; D-Galactosamine; GDP-L-galactose; 1,4-beta-D-Xylan; Arabinan; N-Acetylmuramate; L-Fucose 1-phosphate; UDP-alpha-D-galactofuranose; alpha-D-Xylose 1-phosphate; beta-L-Arabinose 1-phosphate; 1-Phospho-alpha-D-galacturonate; N-Acetyl-D-mannosamine 6-phosphate; N-Acetyl-alpha-D-glucosamine 1-phosphate; UDP-N-acetyl-3-(1-carboxyvinyl)-D-glucosamine; D-Glucuronate 1-phosphate; D-Glucosaminide; alpha-D-Glucosamine 1-phosphate; N-Acetyl-D-galactosamine 6-phosphate; D-Galactosamine 6-phosphate; UDP-6-sulfoquinovose; GDP-L-gulose; alpha-D-Arabinopyranose 1-phosphate; N-Acetylmuramic acid 6-phosphate; GDP-D-arabinopyranose; N-Acetyl-alpha-D-galactosamine 1-phosphate; UDP-L-arabinofuranose; 1,6-Anhydro-N-acetyl-beta-muramate; N-Acetylmuramic acid alpha-1-phosphate; alpha-D-Galactosamine 1-phosphate

[Modules complete in this genome]
UDP-Glc biosynthesis, Glc => UDP-Glc (M00549)
UDP-GlcNAc biosynthesis, prokaryotes, Fru-6P => UDP-GlcNAc (M00909)
UDP-MurNAc biosynthesis, Fru-6P => UDP-MurNAc (M00995)
UDP-Galf biosynthesis, UDP-Glc => UDP-Galf (M01004)
GDP-Man biosynthesis, Fru-6P => GDP-Man (M01000)

[Related pathways]
Glycolysis / Gluconeogenesis; Pentose and glucuronate interconversions; Fructose and mannose metabolism; Galactose metabolism; Starch and sucrose metabolism; Streptomycin biosynthesis; Polyketide sugar unit biosynthesis; Acarbose and validamycin biosynthesis; Lipopolysaccharide biosynthesis; Biosynthesis of various nucleotide sugars; Peptidoglycan biosynthesis
